UMP biosynthesis via de novo pathway in Candidatus Desulfovibrio trichonymphae

Class: Pyrimidine metabolism. Proteins placed by automatic annotation (unreviewed entries).

Sub-pathway: (S)-dihydroorotate from bicarbonate
Step 1 of 3: carbamoyl-phosphate synthase (glutamine-hydrolyzing) (EC 6.3.5.5); glutaminase (EC 3.5.1.2). Genes: carA (RSDT_0184, A0A1J1E2N7)
  hydrogencarbonate + L-glutamine + 2 ATP + H2O = carbamoyl phosphate + L-glutamate + 2 ADP + phosphate + 2 H(+) [RHEA:18633]
  L-glutamine + H2O = L-glutamate + NH4(+) [RHEA:15889]
Step 1 of 3: carbamoyl-phosphate synthase (glutamine-hydrolyzing) (EC 6.3.5.5); carbamoyl-phosphate synthase (ammonia) (EC 6.3.4.16). Genes: carB (RSDT_0185, A0A1J1DPD0)
  hydrogencarbonate + L-glutamine + 2 ATP + H2O = carbamoyl phosphate + L-glutamate + 2 ADP + phosphate + 2 H(+) [RHEA:18633]
  hydrogencarbonate + NH4(+) + 2 ATP = carbamoyl phosphate + 2 ADP + phosphate + 2 H(+) [RHEA:18029]
Step 2 of 3: aspartate carbamoyltransferase (EC 2.1.3.2). Genes: pyrB (RSDT_0546, A0A1J1DQG7)
  carbamoyl phosphate + L-aspartate = N-carbamoyl-L-aspartate + phosphate + H(+) [RHEA:20013]
Step 3 of 3: dihydroorotase (EC 3.5.2.3). Genes: pyrC (RSDT_0547, A0A1J1E2G6)
  (S)-dihydroorotate + H2O = N-carbamoyl-L-aspartate + H(+) [RHEA:24296]

Sub-pathway: UMP from orotate
Step 1 of 2: orotate phosphoribosyltransferase (EC 2.4.2.10). Genes: pyrE (RSDT_0027, A0A1J1E0Y4)
  orotidine 5'-phosphate + diphosphate = orotate + 5-phospho-alpha-D-ribose 1-diphosphate [RHEA:10380]
Step 2 of 2: orotidine-5'-phosphate decarboxylase (EC 4.1.1.23). Genes: pyrF (RSDT_0666, A0A1J1DQT6)
  orotidine 5'-phosphate + H(+) = UMP + CO2 [RHEA:11596]

Not placed at a step:
Member. Genes: pyrD (RSDT_0940, A0A1J1DX57)
  (S)-dihydroorotate + A = orotate + AH2 [RHEA:18073]
